EMBL GEMs Clostridium frigidicarnis DSM 12271: Valine, leucine and isoleucine degradation
Organism: Clostridium frigidicarnis DSM 12271
3 reactions and 1 gene.
The model file names no subsystems; reactions are grouped by the subsystem or pathway that their identifiers have in BiGG, VMH, KEGG or MetaCyc, so a group may be only a fragment of its pathway.

reaction | equation | compartment | EC | gene rule | PMID
ECOAH9ir: 2 Methylprop 2 enoyl CoA  2 Methylbut 2 enoyl CoA | H2O + Trans-2-Methylbut-2-enoyl-CoA <-> (S)-3-Hydroxy-2-methylbutyryl-CoA | cytosol | 4.2.1.17 | - | -
HACD9: 3 hydroxyacyl CoA dehydrogenase  2 Methylacetoacetyl CoA | Nicotinamide adenine dinucleotide + (S)-3-Hydroxy-2-methylbutyryl-CoA <-> H+ + Nicotinamide adenine dinucleotide - reduced + 2-Methyl-3-acetoacetyl-CoA | cytosol | 1.1.1.35 | - | -
MACCOAT: 2-Methylacetyl-CoA thiolase | Coenzyme A + 2-Methyl-3-acetoacetyl-CoA -> Acetyl-CoA + Propanoyl-CoA | cytosol | 2.3.1.9 | WP_090041854.1 | -